A KEGG organism pathway
Organism: Halothiobacillus diazotrophicus (Prokaryotes > Bacteria > other Gammaproteobacteria > Halothiobacillus)
Derived from the reference map by orthology, which does not show that the pathway is active here.

[Genes]
  A9404_11060: molecular chaperone HtpG [K04079]
  A9404_00785: tRNA-Met [K14230]
  A9404_02100: tRNA-Met [K14230]
  A9404_10140: tRNA-Met [K14230]
  A9404_11960: molecular chaperone DnaK [K04043]
  A9404_06875: chaperonin GroL [K04077; EC 5.6.1.7]

This pathway is Integrated stress response (ISR) signaling pathway - Halothiobacillus diazotrophicus.
KEGG pathway haz04156
Class: Cellular Processes > Cell growth and death
